A KEGG organism pathway
Organism: Aquimarina besae (Prokaryotes > Bacteria > Bacteroidota > Aquimarina)
Derived from the reference map by orthology, which does not show that the pathway is active here.
Only part of this genome's gene assignments is listed here.

Genes:
  dnaK (ACE94K_18740): molecular chaperone DnaK [K04043]
  groL (ACE94K_01185): chaperonin GroEL [K04077; EC 5.6.1.7]

This pathway is Integrated stress response (ISR) signaling pathway - Aquimarina besae.
KEGG pathway abez04156
Class: Cellular Processes > Cell growth and death
